A KEGG organism pathway
Organism: Shewanella youngdeokensis (Prokaryotes > Bacteria > other Gammaproteobacteria > Shewanella)
Derived from the reference map by orthology, which does not show that the pathway is active here.
Only part of this genome's gene assignments is listed here.

## Reaction sequence 1 (genes listed for only part of it)
Step 1: Oxaloacetate => Phosphoenolpyruvate. Reaction R00431 or R00726 or R00341.
Step 2: Phosphoenolpyruvate <=> 2-Phospho-D-glycerate. 2-Phospho-D-glycerate <=> Phosphoenolpyruvate + H2O (R00658, EC 4.2.1.11). Catalysed by enolase 1/2/3: eno (RGE70_04795).
Step 3: 2-Phospho-D-glycerate <=> 3-Phospho-D-glycerate (R01518, EC 5.4.2.12). Catalysed by 2,3-bisphosphoglycerate-independent phosphoglycerate mutase: gpmM (RGE70_18355).
Step 4: 3-Phospho-D-glycerate <=> 3-Phospho-D-glyceroyl phosphate. Reaction R01512.
Step 5: 3-Phospho-D-glyceroyl phosphate <=> D-Glyceraldehyde 3-phosphate. Reaction R01061 or R01063.
Step 6: D-Glyceraldehyde 3-phosphate <=> Glycerone phosphate (R01015, EC 5.3.1.1). Catalysed by triosephosphate isomerase (TIM): tpiA (RGE70_04105).
Step 7: Glycerone phosphate + D-Glyceraldehyde 3-phosphate <=> D-Fructose 1,6-bisphosphate. D-Fructose 1,6-bisphosphate <=> Glycerone phosphate + D-Glyceraldehyde 3-phosphate (R01068, EC 4.1.2.13). Catalysed by fructose-bisphosphate aldolase, class II: fba (RGE70_02525).
Step 8: D-Fructose 1,6-bisphosphate => D-Fructose 6-phosphate. D-Fructose 1,6-bisphosphate + H2O <=> D-Fructose 6-phosphate + Orthophosphate (R00762, EC 3.1.3.11). Catalysed by fructose-1,6-bisphosphatase I: RGE70_02235.

## Reaction sequence 2
Step 1: Pyruvate + Thiamin diphosphate => 2-(alpha-Hydroxyethyl)thiamine diphosphate. Pyruvate + Thiamin diphosphate <=> 2-(alpha-Hydroxyethyl)thiamine diphosphate + CO2 (R00014, EC 1.2.4.1). Catalysed by pyruvate dehydrogenase E1 component: aceE (RGE70_01185).
Step 2: 2-(alpha-Hydroxyethyl)thiamine diphosphate + Enzyme N6-(lipoyl)lysine <=> [Dihydrolipoyllysine-residue acetyltransferase] S-acetyldihydrolipoyllysine + Thiamin diphosphate (R03270, EC 1.2.4.1). Catalysed by pyruvate dehydrogenase E1 component: aceE.
Step 3: [Dihydrolipoyllysine-residue acetyltransferase] S-acetyldihydrolipoyllysine <=> Acetyl-CoA + Enzyme N6-(dihydrolipoyl)lysine. Acetyl-CoA + Enzyme N6-(dihydrolipoyl)lysine <=> CoA + [Dihydrolipoyllysine-residue acetyltransferase] S-acetyldihydrolipoyllysine (R02569, EC 2.3.1.12). Catalysed by pyruvate dehydrogenase E2 component (dihydrolipoyllysine-residue acetyltransferase): aceF (RGE70_01190).
* Alternative to steps 1-3: Pyruvate => Acetyl-CoA. Pyruvate + CoA + NAD+ <=> Acetyl-CoA + CO2 + NADH + H+ (R00209, EC 1.2.1.104). Catalysed by pyruvate dehydrogenase E1 component: aceE; dihydrolipoyl dehydrogenase: lpdA (RGE70_01195); pyruvate dehydrogenase E2 component (dihydrolipoyllysine-residue acetyltransferase): aceF.
Step 4: Enzyme N6-(dihydrolipoyl)lysine <=> Enzyme N6-(lipoyl)lysine. Enzyme N6-(dihydrolipoyl)lysine + NAD+ <=> Enzyme N6-(lipoyl)lysine + NADH + H+ (R07618, EC 1.8.1.4). Catalysed by dihydrolipoyl dehydrogenase: lpdA.

## Reaction sequence 3 (genes listed for only part of it)
Step 1: alpha-D-Glucose => alpha-D-Glucose 6-phosphate. Reaction R01786 or R02189 or R09085.
Step 2: alpha-D-Glucose 6-phosphate <=> D-Fructose 6-phosphate (R13199, EC 5.3.1.9). Catalysed by glucose-6-phosphate isomerase: pgi (RGE70_13350).
Step 3: D-Fructose 6-phosphate => D-Fructose 1,6-bisphosphate. Reaction R00756 or R05805.
Step 4: D-Fructose 1,6-bisphosphate <=> Glycerone phosphate + D-Glyceraldehyde 3-phosphate. Reaction R01068 (fba), as in step 7 of reaction sequence 1.
Step 5: Glycerone phosphate <=> D-Glyceraldehyde 3-phosphate. Reaction R01015 (tpiA), as in step 6 of reaction sequence 1.
Step 6: D-Glyceraldehyde 3-phosphate <=> 3-Phospho-D-glyceroyl phosphate. Reaction R01061 or R01063.
Step 7: 3-Phospho-D-glyceroyl phosphate <=> 3-Phospho-D-glycerate. Reaction R01512.
Step 8: 3-Phospho-D-glycerate <=> 2-Phospho-D-glycerate. Reaction R01518 (gpmM), as in step 3 of reaction sequence 1.
Step 9: 2-Phospho-D-glycerate <=> Phosphoenolpyruvate. Reaction R00658 (eno), as in step 2 of reaction sequence 1.
Step 10: Phosphoenolpyruvate => Pyruvate. ATP + Pyruvate <=> ADP + Phosphoenolpyruvate (R00200, EC 2.7.1.40). Catalysed by pyruvate kinase: pyk (RGE70_08060).

## Further reactions
* alpha-D-Glucose 6-phosphate <=> beta-D-Glucose 6-phosphate (R02739, EC 5.3.1.9). Catalysed by glucose-6-phosphate isomerase: pgi.
* alpha-D-Glucose 6-phosphate <=> beta-D-Fructose 6-phosphate (R02740, EC 5.3.1.9). Catalysed by glucose-6-phosphate isomerase: pgi.
* Acetate => Acetyl-CoA. ATP + Acetate + CoA <=> AMP + Diphosphate + Acetyl-CoA (R00235, EC 6.2.1.1). Catalysed by acetyl-CoA synthetase: acs (RGE70_07000).
* Acetaldehyde <=> Acetate. Acetaldehyde + NADP+ + H2O <=> Acetate + NADPH + H+ (R00711, EC 1.2.1.-). Catalysed by aldehyde dehydrogenase: RGE70_16870.
* D-Glucose 1-phosphate <=> alpha-D-Glucose 6-phosphate (R00959, EC 5.4.2.2). Catalysed by phosphoglucomutase: pgm (RGE70_09785).
* D-Glucose => alpha-D-Glucose 6-phosphate. Protein N(pi)-phospho-L-histidine + D-Glucose <=> Protein histidine + alpha-D-Glucose 6-phosphate (R02738, EC 2.7.1.199). Catalysed by sugar PTS system EIIA component: crr (RGE70_10100).
* Salicin => Salicin 6-phosphate. Protein N(pi)-phospho-L-histidine + Salicin <=> Protein histidine + Salicin 6-phosphate (R04394, EC 2.7.1.-). Catalysed by sugar PTS system EIIA component: crr.
* Arbutin => Arbutin 6-phosphate. Protein N(pi)-phospho-L-histidine + Arbutin <=> Protein histidine + Arbutin 6-phosphate (R05132, EC 2.7.1.-). Catalysed by sugar PTS system EIIA component: crr.

The pathway described above: Glycolysis / Gluconeogenesis - Shewanella youngdeokensis
KEGG pathway syou00010
Class: Metabolism > Carbohydrate metabolism

## Modules complete in this genome
* Glycolysis, core module involving three-carbon compounds (M00002)
* Gluconeogenesis, oxaloacetate => fructose-6P (M00003)
* Pyruvate oxidation, pyruvate => acetyl-CoA (M00307)
